Organism: Martinezella multihospitum. Proteins placed by automatic annotation (unreviewed entries).

Other members. Genes: GA0061103_4952 (A0A1C3W736), GA0061103_5090 (A0A1C3W9H2)

Pathway: UDP-alpha-D-xylose biosynthesis (nucleotide-sugar biosynthesis) in Martinezella multihospitum.
